L-histidine degradation into L-glutamate in Halalkalibaculum roseum

Class: Amino-acid degradation. Proteins placed by automatic annotation (unreviewed entries).

Sub-pathway: N-formimidoyl-L-glutamate from L-histidine
Step 1 of 3: histidine ammonia-lyase (EC 4.3.1.3). Genes: hutH (G3570_14075, A0A6M1SQU3)
  L-histidine = trans-urocanate + NH4(+) [RHEA:21232]
Step 2 of 3: urocanate hydratase (EC 4.2.1.49). Genes: hutU (G3570_14150, A0A6M1T106)
  4-imidazolone-5-propanoate = trans-urocanate + H2O [RHEA:13101]
Step 3 of 3: imidazolonepropionase (EC 3.5.2.7). Genes: hutI (G3570_14070, A0A6M1SXH4)
  4-imidazolone-5-propanoate + H2O = N-formimidoyl-L-glutamate [RHEA:23660]
